Fatty acid beta-oxidation in Marinomonas profundi

Class: Lipid metabolism. Proteins placed by automatic annotation (unreviewed entries).

Member: acetyl-CoA C-acyltransferase (EC 2.3.1.16). Genes: fadA (HGG82_09685, A0A847QWR8)
  an acyl-CoA + acetyl-CoA = a 3-oxoacyl-CoA + CoA [RHEA:21564]
Member: 3-hydroxyacyl-CoA dehydrogenase (EC 1.1.1.35). Genes: fadB (HGG82_09680, A0A847R9P3)
  a (3S)-3-hydroxyacyl-CoA + NAD(+) = a 3-oxoacyl-CoA + NADH + H(+) [RHEA:22432]
Other members. Genes: HGG82_12060 (A0A847QXF6)
